Shewanella oneidensis MR-1: enzymatic reactions outside pathways, EC 4.4

Source: SONE211586Cyc

Reactions:
- L-cystathionine + H2O => ammonium + pyruvate + L-homocysteine (EC 4.4.1.8; CYSTATHIONINE-BETA-LYASE-RXN)
   enzyme: cystathionine beta-lyase MetC, encoded by metC (SO_2191); located in cytosol
- L-methionine + H2O => methanethiol + 2-oxobutanoate + ammonium (EC 4.4.1.11; METHIONINE-GAMMA-LYASE-RXN)
   enzyme: methionine gamma-lyase MdeA, encoded by mdeA (SO_1812); located in cytosol
- L-selenocystathionine + H2O <=> ammonium + pyruvate + seleno-L-homocysteine (EC 4.4.1.8; RXN-12729)
   enzyme: cystathionine beta-lyase MetC, encoded by metC (SO_2191); located in cytosol
